Organism: Secale cereale
Source: MapMan bin assignment (PLAZA 5.0)

Mercaptopyruvate sulfurtransferase (3):
GWHGASIY024509, GWHGASIY031326, GWHGASIY031327

Sulfur carrier protein (1):
GWHGASIY024817

Adenylyltransferase (1):
GWHGASIY000885

TRNA thiouridylase complex (2):
GWHGASIY026177 GWHGASIY024689

MapMan bin: RNA processing > RNA modification > thiolation > CTU1-URM1 pathway
Identifier: 16.5.5.1
Parent bin: RNA processing > RNA modification > thiolation
Child terms with annotated genes: RNA processing > RNA modification > thiolation > CTU1-URM1 pathway > mercaptopyruvate sulfurtransferase (MST/RDH) (3); RNA processing > RNA modification > thiolation > CTU1-URM1 pathway > sulfur carrier protein (URM1) (1); RNA processing > RNA modification > thiolation > CTU1-URM1 pathway > adenylyltransferase (CNX5) (1); RNA processing > RNA modification > thiolation > CTU1-URM1 pathway > CTU1-CTU2 tRNA thiouridylase complex (2)
